# PTPN7
Organism: Homo sapiens
Evidence: text mining, prediction, high-throughput screens or automatic expansion of pathway diagrams; not curated as such by hand
Identifier: P35236
Protein name: Tyrosine-protein phosphatase non-receptor type 7

Text-mined or predicted regulation:
- GSK3B (Glycogen synthase kinase-3 beta) acts on PTPN7 [NetworKIN; PMID 17570479]
- MAPK9 (Mitogen-activated protein kinase 9) acts on PTPN7 [NetworKIN; PMID 17570479]
- RPS6KA3 (Ribosomal protein S6 kinase alpha-3) acts on PTPN7 [NetworKIN; PMID 17570479]
- Transcription factors without a cited paper, each regulates transcription of PTPN7: CEBPB, EP300, FOS, FOSL1, GTF2B, JUN, JUNB, JUND, MAFK, MAX, MXI1, MYC, POLR3A, RAD21, RFX5, SMARCA4, SMARCB1, SMARCC1, SMARCC2, SMC3, SPI1, TBP, TFAP2A, TFAP2C, USF2 [ENCODE-distal]; CTCF, ETS1, ZNF263 [PAZAR, DoRothEA confidence D]; E2F1 [RegNetwork, TRED, DoRothEA confidence D]; EBF1 [ENCODE-proximal]; EGR1 [ENCODE-distal, ENCODE-proximal, PAZAR, DoRothEA confidence D]; GATA2 [HOCOMOCO, PAZAR, DoRothEA confidence C]; GATA3 [ARACNe-GTEx, HOCOMOCO, PAZAR, DoRothEA confidence B]; GFI1B, IRF2, IRF9, KLF13, SMAD5, TFDP1, ZBTB11, ZNF584, ZNF589, ZNF639, ZNF644 [ReMap, DoRothEA confidence D]
- Phosphorylation at Ser44 by RPS6KA3 [KEA; PMID 17570479]
- Phosphorylation at Thr66 by MAPK9 [KEA; PMID 17570479]
- Phosphorylation at Ser93 by GSK3B [KEA; PMID 17570479]; MAPK9 [KEA; PMID 17570479]